One subsystem of Clostridium_fungisolvens_TW1 (FreilichLab/Supplementary_methanogenesis), a genome-scale metabolic model of Clostridium fungisolvens: 23 reactions and 53 genes.
The model file names no subsystems; reactions are grouped by the subsystem or pathway that their identifiers have in BiGG, VMH, KEGG or MetaCyc, so a group may be only a fragment of its pathway.

- 2 Glucose-1-phosphate <=> alpha-D-glucose-1,6-biphosphate + D-Glucose in the cytosol_0. D-Glucose-1-phosphate:D-glucose-1-phosphate 6-phosphotransferase (EC 2.7.1.41), encoded by fig_6666666_901739_peg_1673 or fig_6666666_901739_peg_3314.
- D-Glucose <=> beta-D-Glucose in the cytosol_0. D glucose 1 epimerase (EC 5.1.3.3), encoded by fig_6666666_901739_peg_25 or fig_6666666_901739_peg_1850.
- beta-D-Glucose + ATP <=> beta-D-Glucose 6-phosphate + ADP in the cytosol_0. ATP beta D glucose 6 phosphotransferase (EC 2.7.1.1, 2.7.1.2), encoded by fig_6666666_901739_peg_2570 or fig_6666666_901739_peg_762 or fig_6666666_901739_peg_1398.
- D-glucose-6-phosphate <=> beta-D-Glucose 6-phosphate in the cytosol_0. alpha-D-Glucose 6-phosphate ketol-isomerase (EC 5.1.3.15, 5.3.1.9), encoded by fig_6666666_901739_peg_3673.
- beta-D-Glucose 6-phosphate <=> D-fructose-6-phosphate in the cytosol_0. beta-D-Glucose 6-phosphate ketol-isomerase (EC 5.3.1.9), encoded by fig_6666666_901739_peg_3673.
- Glyceraldehyde3-phosphate <=> Glycerone-phosphate in the cytosol_0. D glyceraldehyde 3 phosphate aldose ketose isomerase (EC 5.3.1.1), encoded by fig_6666666_901739_peg_440.
- 2-Phospho-D-glycerate <=> 3-Phosphoglycerate in the cytosol_0. 2-Phospho-D-glycerate 2,3-phosphomutase (EC 5.4.2.1, 5.4.2.11, 5.4.2.12), encoded by fig_6666666_901739_peg_3794 or fig_6666666_901739_peg_441.
- H+ + ATP + 3-Phosphoglycerate <=> 1,3-Bisphospho-D-glycerate + ADP in the cytosol_0. ATP:3-phospho-D-glycerate 1-phosphotransferase (EC 2.7.2.3), encoded by fig_6666666_901739_peg_439.
- NAD + Glyceraldehyde3-phosphate + Phosphate <=> NADH + 1,3-Bisphospho-D-glycerate in the cytosol_0. D-Glyceraldehyde-3-phosphate:NAD+ oxidoreductase(phosphorylating) (EC 1.2.1.12, 1.2.1.59), encoded by fig_6666666_901739_peg_438.
- 1,3-Bisphospho-D-glycerate <=> DPG + H+ in the cytosol_0. 3 phospho D glycerate 1 2 phosphomutase (EC 5.4.2.1, 5.4.2.4), encoded by fig_6666666_901739_peg_1716.
- NAD + L-Lactate <=> NADH + H+ + Pyruvate in the cytosol_0. (S)-Lactate:NAD+ oxidoreductase (EC 1.1.1.27), encoded by fig_6666666_901739_peg_1254 or fig_6666666_901739_peg_4704.
- TPP + H+ + Pyruvate => CO2 + 2-Hydroxyethyl-ThPP in the cytosol_0. pyruvate thiamin diphosphate acetaldehydetransferase decarboxylating (EC 1.2.4.1, 2.2.1.6, 4.1.1.1), encoded by fig_6666666_901739_peg_3737 or fig_6666666_901739_peg_1299 or fig_6666666_901739_peg_3731.
- Acetaldehyde + TPP <=> 2-Hydroxyethyl-ThPP in the cytosol_0. rxn00544 (EC 4.1.1.1), encoded by fig_6666666_901739_peg_1299.
- ATP + Pyruvate <=> Phosphoenolpyruvate + ADP in the cytosol_0. ATP pyruvate 2 O phosphotransferase (EC 2.7.1.40), encoded by fig_6666666_901739_peg_82 or fig_6666666_901739_peg_3406.
- Oxaloacetate + ITP + H+ <=> Phosphoenolpyruvate + CO2 + IDP in the cytosol_0. ITP oxaloacetate carboxy lyase adding ITP phosphoenolpyruvate forming (EC 4.1.1.32), encoded by fig_6666666_901739_peg_2076.
- 2-Phospho-D-glycerate <=> Phosphoenolpyruvate + H2O in the cytosol_0. 2 phospho D glycerate hydro lyase phosphoenolpyruvate forming (EC 4.2.1.11), encoded by fig_6666666_901739_peg_447.
- Arbutin-6P + H2O => Quinol + beta-D-Glucose 6-phosphate in the cytosol_0. Arbutin 6-phosphate glucohydrolase (EC 3.2.1.86), encoded by fig_6666666_901739_peg_2571 or fig_6666666_901739_peg_4474 or fig_6666666_901739_peg_536 or fig_6666666_901739_peg_734 or fig_6666666_901739_peg_129 or fig_6666666_901739_peg_4261 or fig_6666666_901739_peg_2590 or fig_6666666_901739_peg_2591 or fig_6666666_901739_peg_526 or fig_6666666_901739_peg_603 or fig_6666666_901739_peg_2548 or fig_6666666_901739_peg_2779 or fig_6666666_901739_peg_3912 or fig_6666666_901739_peg_3324 or fig_6666666_901739_peg_1456 or fig_6666666_901739_peg_3776 or fig_6666666_901739_peg_471 or fig_6666666_901739_peg_1924 or fig_6666666_901739_peg_121 or fig_6666666_901739_peg_464 or fig_6666666_901739_peg_420.
- Oxaloacetate + H+ + ATP => Phosphoenolpyruvate + CO2 + ADP in the cytosol_0. ATP oxaloacetate carboxy lyase transphosphorylatingphosphoenolpyruvate forming (EC 4.1.1.49), encoded by fig_6666666_901739_peg_1273.
- Glucose-1-phosphate <=> D-glucose-6-phosphate in the cytosol_0. alpha-D-Glucose 1-phosphate 1,6-phosphomutase (EC 5.4.2.2, 5.4.2.5), encoded by fig_6666666_901739_peg_2704 or fig_6666666_901739_peg_1238 or fig_6666666_901739_peg_2399 or fig_6666666_901739_peg_3368.
- Oxaloacetate + H+ + GTP => GDP + Phosphoenolpyruvate + CO2 in the cytosol_0. GTP oxaloacetate carboxy lyase adding GTPphosphoenolpyruvate forming (EC 4.1.1.32), encoded by fig_6666666_901739_peg_2076.
- H2O + Salicin-6P => Saligenin + beta-D-Glucose 6-phosphate in the cytosol_0. Salicin 6-phosphate glucohydrolase (EC 3.2.1.86), encoded by fig_6666666_901739_peg_2571 or fig_6666666_901739_peg_4474 or fig_6666666_901739_peg_734 or fig_6666666_901739_peg_536 or fig_6666666_901739_peg_129 or fig_6666666_901739_peg_4261 or fig_6666666_901739_peg_2590 or fig_6666666_901739_peg_2591 or fig_6666666_901739_peg_603 or fig_6666666_901739_peg_526 or fig_6666666_901739_peg_2779 or fig_6666666_901739_peg_2548 or fig_6666666_901739_peg_3912 or fig_6666666_901739_peg_3324 or fig_6666666_901739_peg_1456 or fig_6666666_901739_peg_3776 or fig_6666666_901739_peg_471 or fig_6666666_901739_peg_1924 or fig_6666666_901739_peg_121 or fig_6666666_901739_peg_420 or fig_6666666_901739_peg_464.
- NAD + Ethanol <=> Acetaldehyde + NADH + H+ in the cytosol_0. Ethanol:NAD+ oxidoreductase (EC 1.1.1.1, 1.1.1.71), encoded by fig_6666666_901739_peg_2539 or fig_6666666_901739_peg_1227 or fig_6666666_901739_peg_3006.
- NAD + Acetaldehyde + H2O => NADH + 2 H+ + Acetate in the cytosol_0. Acetaldehyde:NAD+ oxidoreductase (EC 1.2.1.3, 1.2.1.5), encoded by fig_6666666_901739_peg_639.

Genes: fig_6666666_901739_peg_1673, fig_6666666_901739_peg_3314, fig_6666666_901739_peg_25, fig_6666666_901739_peg_1850, fig_6666666_901739_peg_3673, fig_6666666_901739_peg_440, fig_6666666_901739_peg_3794, fig_6666666_901739_peg_441, fig_6666666_901739_peg_1254, fig_6666666_901739_peg_4704, fig_6666666_901739_peg_438, fig_6666666_901739_peg_3737, fig_6666666_901739_peg_1299, fig_6666666_901739_peg_3731, fig_6666666_901739_peg_82, fig_6666666_901739_peg_3406, fig_6666666_901739_peg_439, fig_6666666_901739_peg_2076, fig_6666666_901739_peg_2571, fig_6666666_901739_peg_4474, fig_6666666_901739_peg_536, fig_6666666_901739_peg_734, fig_6666666_901739_peg_129, fig_6666666_901739_peg_4261, fig_6666666_901739_peg_2590, fig_6666666_901739_peg_2591, fig_6666666_901739_peg_526, fig_6666666_901739_peg_603, fig_6666666_901739_peg_2548, fig_6666666_901739_peg_2779, fig_6666666_901739_peg_3912, fig_6666666_901739_peg_3324, fig_6666666_901739_peg_1456, fig_6666666_901739_peg_3776, fig_6666666_901739_peg_471, fig_6666666_901739_peg_1924, fig_6666666_901739_peg_121, fig_6666666_901739_peg_464, fig_6666666_901739_peg_420, fig_6666666_901739_peg_1273, fig_6666666_901739_peg_2704, fig_6666666_901739_peg_1238, fig_6666666_901739_peg_2399, fig_6666666_901739_peg_3368, fig_6666666_901739_peg_447, fig_6666666_901739_peg_639, fig_6666666_901739_peg_2570, fig_6666666_901739_peg_762, fig_6666666_901739_peg_1398, fig_6666666_901739_peg_1716, fig_6666666_901739_peg_2539, fig_6666666_901739_peg_1227, fig_6666666_901739_peg_3006

Subsystem: Glycolysis / Gluconeogenesis